Mitochondrial fatty acid beta-oxidation in Macaca mulatta

Class: Lipid metabolism. Proteins placed by automatic annotation (unreviewed entries).

Member: medium-chain acyl-CoA dehydrogenase (EC 1.3.8.7). Genes: ACADM (F7EKG6)
  hexanoyl-CoA + oxidized [electron-transfer flavoprotein] + H(+) = (2E)-hexenoyl-CoA + reduced [electron-transfer flavoprotein] [RHEA:43464]
  oxidized [electron-transfer flavoprotein] + hexadecanoyl-CoA + H(+) = (2E)-hexadecenoyl-CoA + reduced [electron-transfer flavoprotein] [RHEA:43448]
  tetradecanoyl-CoA + oxidized [electron-transfer flavoprotein] + H(+) = (2E)-tetradecenoyl-CoA + reduced [electron-transfer flavoprotein] [RHEA:47316]
  dodecanoyl-CoA + oxidized [electron-transfer flavoprotein] + H(+) = (2E)-dodecenoyl-CoA + reduced [electron-transfer flavoprotein] [RHEA:47296]
  a medium-chain 2,3-saturated fatty acyl-CoA + oxidized [electron-transfer flavoprotein] + H(+) = a medium-chain (2E)-enoyl-CoA + reduced [electron-transfer flavoprotein] [RHEA:14477]
  pentanoyl-CoA + oxidized [electron-transfer flavoprotein] + H(+) = (2E)-pentenoyl-CoA + reduced [electron-transfer flavoprotein] [RHEA:43456]
  decanoyl-CoA + oxidized [electron-transfer flavoprotein] + H(+) = (2E)-decenoyl-CoA + reduced [electron-transfer flavoprotein] [RHEA:48176]
  octanoyl-CoA + oxidized [electron-transfer flavoprotein] + H(+) = (2E)-octenoyl-CoA + reduced [electron-transfer flavoprotein] [RHEA:48180]
Member: long-chain-acyl-CoA dehydrogenase (EC 1.3.8.8). Genes: ACADL (G7N8T6)
  hexanoyl-CoA + oxidized [electron-transfer flavoprotein] + H(+) = (2E)-hexenoyl-CoA + reduced [electron-transfer flavoprotein] [RHEA:43464]
  oxidized [electron-transfer flavoprotein] + hexadecanoyl-CoA + H(+) = (2E)-hexadecenoyl-CoA + reduced [electron-transfer flavoprotein] [RHEA:43448]
  tetradecanoyl-CoA + oxidized [electron-transfer flavoprotein] + H(+) = (2E)-tetradecenoyl-CoA + reduced [electron-transfer flavoprotein] [RHEA:47316]
  dodecanoyl-CoA + oxidized [electron-transfer flavoprotein] + H(+) = (2E)-dodecenoyl-CoA + reduced [electron-transfer flavoprotein] [RHEA:47296]
  decanoyl-CoA + oxidized [electron-transfer flavoprotein] + H(+) = (2E)-decenoyl-CoA + reduced [electron-transfer flavoprotein] [RHEA:48176]
  octanoyl-CoA + oxidized [electron-transfer flavoprotein] + H(+) = (2E)-octenoyl-CoA + reduced [electron-transfer flavoprotein] [RHEA:48180]
  oxidized [electron-transfer flavoprotein] + (9Z)-octadecenoyl-CoA + H(+) = (2E,9Z)-octadecadienoyl-CoA + reduced [electron-transfer flavoprotein] [RHEA:47300]
  eicosanoyl-CoA + oxidized [electron-transfer flavoprotein] + H(+) = (2E)-eicosenoyl-CoA + reduced [electron-transfer flavoprotein] [RHEA:47236]
  octadecanoyl-CoA + oxidized [electron-transfer flavoprotein] + H(+) = (2E)-octadecenoyl-CoA + reduced [electron-transfer flavoprotein] [RHEA:47240]
  a long-chain 2,3-saturated fatty acyl-CoA + oxidized [electron-transfer flavoprotein] + H(+) = a long-chain (2E)-enoyl-CoA + reduced [electron-transfer flavoprotein] [RHEA:17721]
  docosanoyl-CoA + oxidized [electron-transfer flavoprotein] + H(+) = (2E)-docosenoyl-CoA + reduced [electron-transfer flavoprotein] [RHEA:47228]
  (5Z)-tetradecenoyl-CoA + oxidized [electron-transfer flavoprotein] + H(+) = (2E,5Z)-tetradecadienoyl-CoA + reduced [electron-transfer flavoprotein] [RHEA:47448]
  (5E)-tetradecenoyl-CoA + oxidized [electron-transfer flavoprotein] + H(+) = (2E,5E)-tetradecadienoyl-CoA + reduced [electron-transfer flavoprotein] [RHEA:49828]
  tetracosanoyl-CoA + oxidized [electron-transfer flavoprotein] + H(+) = (2E)-tetracosenoyl-CoA + reduced [electron-transfer flavoprotein] [RHEA:47232]
Member: medium-chain acyl-CoA dehydrogenase (EC 1.3.8.7). Genes: ACADM (F7H483)
  hexanoyl-CoA + oxidized [electron-transfer flavoprotein] + H(+) = (2E)-hexenoyl-CoA + reduced [electron-transfer flavoprotein] [RHEA:43464]
  tetradecanoyl-CoA + oxidized [electron-transfer flavoprotein] + H(+) = (2E)-tetradecenoyl-CoA + reduced [electron-transfer flavoprotein] [RHEA:47316]
  oxidized [electron-transfer flavoprotein] + hexadecanoyl-CoA + H(+) = (2E)-hexadecenoyl-CoA + reduced [electron-transfer flavoprotein] [RHEA:43448]
  dodecanoyl-CoA + oxidized [electron-transfer flavoprotein] + H(+) = (2E)-dodecenoyl-CoA + reduced [electron-transfer flavoprotein] [RHEA:47296]
  a medium-chain 2,3-saturated fatty acyl-CoA + oxidized [electron-transfer flavoprotein] + H(+) = a medium-chain (2E)-enoyl-CoA + reduced [electron-transfer flavoprotein] [RHEA:14477]
  pentanoyl-CoA + oxidized [electron-transfer flavoprotein] + H(+) = (2E)-pentenoyl-CoA + reduced [electron-transfer flavoprotein] [RHEA:43456]
  decanoyl-CoA + oxidized [electron-transfer flavoprotein] + H(+) = (2E)-decenoyl-CoA + reduced [electron-transfer flavoprotein] [RHEA:48176]
  octanoyl-CoA + oxidized [electron-transfer flavoprotein] + H(+) = (2E)-octenoyl-CoA + reduced [electron-transfer flavoprotein] [RHEA:48180]
Other members. Genes: ACADL (H9EXA0)
